A KEGG organism pathway
Organism: Sporomusa silvacetica (Prokaryotes > Bacteria > other Bacillota > Sporomusa)
Derived from the reference map by orthology, which does not show that the pathway is active here.
Only part of this genome's gene assignments is listed here.

Genes
  ligA (SPSIL_036490): DNA ligase (NAD+) [K01972; EC 6.5.1.2]
  dnaE (SPSIL_031320): DNA polymerase III subunit alpha [K02337; EC 2.7.7.7]
  dnaN (SPSIL_000020): DNA polymerase III subunit beta [K02338; EC 2.7.7.7]
  yqeN (SPSIL_025930): DNA polymerase III subunit delta [K02340; EC 2.7.7.7]
  ruvB_2 (SPSIL_053380): DNA polymerase III subunit gamma/tau [K02343; EC 2.7.7.7]
  mutS (SPSIL_024270): DNA mismatch repair protein MutS [K03555]
  mutL (SPSIL_024280): DNA mismatch repair protein MutL [K03572]
  xseA (SPSIL_028100): exodeoxyribonuclease VII large subunit [K03601; EC 3.1.11.6]
  xseB (SPSIL_028110): exodeoxyribonuclease VII small subunit [K03602; EC 3.1.11.6]
  helD (SPSIL_006350): ATP-dependent DNA helicase UvrD/PcrA/SRS2 [K03657; EC 5.6.2.4]
  rep_1 (SPSIL_033750): ATP-dependent DNA helicase UvrD/PcrA/SRS2 [K03657; EC 5.6.2.4]
  pcrA_1 (SPSIL_036500): ATP-dependent DNA helicase UvrD/PcrA/SRS2 [K03657; EC 5.6.2.4]
  rep_2 (SPSIL_044540): ATP-dependent DNA helicase UvrD/PcrA/SRS2 [K03657; EC 5.6.2.4]
  pcrA_2 (SPSIL_058010): ATP-dependent DNA helicase UvrD/PcrA/SRS2 [K03657; EC 5.6.2.4]
  mutS2 (SPSIL_027220): DNA mismatch repair protein MutS2 [K07456]

The pathway described above: Mismatch repair - Sporomusa silvacetica
KEGG pathway ssid03430
Class: Genetic Information Processing > Replication and repair

DNA mismatch repair (MMR) is a highly conserved biological pathway that plays a key role in maintaining genomic stability. MMR corrects DNA mismatches generated during DNA replication, thereby preventing mutations from becoming permanent in dividing cells. MMR also suppresses homologous recombination and was recently shown to play a role in DNA damage signaling. Defects in MMR are associated with genome-wide instability, predisposition to certain types of cancer including HNPCC, resistance to certain chemotherapeutic agents, and abnormalities in meiosis and sterility in mammalian systems. The Escherichia coli MMR pathway has been extensively studied and is well characterized. In E. coli, the mismatch-activated MutS-MutL-ATP complex licenses MutH to incise the nearest unmethylated GATC sequence. UvrD and an exonuclease generate a gap. This gap is filled by pol III and DNA ligase. The GATC sites are then methylated by Dam. Several human MMR proteins have been identified based on their homology to E. coli MMR proteins. These include human homologs of MutS and MutL. Although E. coli MutS and MutL proteins are homodimers, human MutS and MutL homologs are heterodimers. The role of hemimethylated dGATC sites as a signal for strand discrimination is not conserved from E. coli to human. Human MMR is presumed to be nick-directed in vivo, and is thought to discriminate daughter and template strands using a strand-specific nick.
